Organism: Pseudozyma hubeiensis SY62. Proteins placed by automatic annotation (unreviewed entries).

Member: pyridoxal 5'-phosphate synthase (glutamine hydrolyzing) (EC 4.3.3.6). Genes: PHSY_000810 (R9NXD9)
  aldehydo-D-ribose 5-phosphate + D-glyceraldehyde 3-phosphate + L-glutamine = pyridoxal 5'-phosphate + L-glutamate + phosphate + 3 H2O + H(+) [RHEA:31507]

Pathway: pyridoxal 5'-phosphate biosynthesis (cofactor biosynthesis) in Pseudozyma hubeiensis SY62.
